Alanine, aspartate and glutamate metabolism - Pseudoduganella umbonata
KEGG pathway mum00250
Organism: Pseudoduganella umbonata (Prokaryotes > Bacteria > Betaproteobacteria > Pseudoduganella)
The steps and any description are KEGG's general ones. This genome's genes are matched to them by orthology.
Class: Metabolism > Amino acid metabolism

[Reactions]
- Succinate semialdehyde => Succinate. Succinate semialdehyde + NAD+ + H2O <=> Succinate + NADH + H+ (R00713, EC 1.2.1.16). Catalysed by succinate-semialdehyde dehydrogenase / glutarate-semialdehyde dehydrogenase: FCL38_10505.
- Succinate semialdehyde => Succinate. Succinate semialdehyde + NADP+ + H2O <=> Succinate + NADPH + H+ (R00714, EC 1.2.1.16, 1.2.1.79). Catalysed by succinate-semialdehyde dehydrogenase / glutarate-semialdehyde dehydrogenase: FCL38_10505.
- L-Glutamate <=> Ammonia + 2-Oxoglutarate. L-Glutamate + NAD+ + H2O <=> 2-Oxoglutarate + Ammonia + NADH + H+ (R00243, EC 1.4.1.2, 1.4.1.3). Catalysed by glutamate dehydrogenase (NAD(P)+): FCL38_31125; glutamate dehydrogenase: FCL38_18450.
- L-Glutamate <=> Ammonia + 2-Oxoglutarate. L-Glutamate + NADP+ + H2O <=> 2-Oxoglutarate + Ammonia + NADPH + H+ (R00248, EC 1.4.1.13, 1.4.1.3, 1.4.1.4). Catalysed by glutamate dehydrogenase (NAD(P)+): FCL38_31125; glutamate dehydrogenase (NADP+): FCL38_24145; glutamate synthase (NADPH) large chain: FCL38_19870; glutamate synthase (NADPH) small chain: FCL38_19865.
- L-Glutamine + 2-Oxoglutarate => L-Glutamate. 2 L-Glutamate + NADP+ <=> L-Glutamine + 2-Oxoglutarate + NADPH + H+ (R00114, EC 1.4.1.13). Catalysed by glutamate synthase (NADPH) large chain: FCL38_19870; glutamate synthase (NADPH) small chain: FCL38_19865.
- L-Glutamate => L-Glutamine. ATP + L-Glutamate + Ammonia <=> ADP + Orthophosphate + L-Glutamine (R00253, EC 6.3.1.2). Catalysed by glutamine synthetase: FCL38_17690.
- L-Glutamine => Ammonia + L-Glutamate. L-Glutamine + H2O <=> L-Glutamate + Ammonia (R00256, EC 6.3.5.5). Catalysed by carbamoyl-phosphate synthase large subunit: carB (FCL38_00085); carbamoyl-phosphate synthase small subunit: carA (FCL38_00080).
- L-Glutamine => Carbamoyl phosphate. 2 ATP + L-Glutamine + HCO3- + H2O <=> 2 ADP + Orthophosphate + L-Glutamate + Carbamoyl phosphate (R00575, EC 6.3.5.5). Catalysed by carbamoyl-phosphate synthase large subunit: carB; carbamoyl-phosphate synthase small subunit: carA.
- L-Glutamine => D-Glucosamine 6-phosphate. L-Glutamine + D-Fructose 6-phosphate <=> L-Glutamate + D-Glucosamine 6-phosphate (R00768, EC 2.6.1.16). Catalysed by glutamine---fructose-6-phosphate transaminase (isomerizing): glmS (FCL38_20855), FCL38_27415.
- L-Glutamine => 5-Phosphoribosylamine. 5-Phosphoribosylamine + Diphosphate + L-Glutamate <=> L-Glutamine + 5-Phospho-alpha-D-ribose 1-diphosphate + H2O (R01072, EC 2.4.2.14). Catalysed by amidophosphoribosyltransferase: purF (FCL38_13260).
- (S)-1-Pyrroline-5-carboxylate <=> L-Glutamate. (S)-1-Pyrroline-5-carboxylate + NAD+ + 2 H2O <=> L-Glutamate + NADH + H+ (R00707, EC 1.2.1.88). Catalysed by RHH-type transcriptional regulator, proline utilization regulon repressor / proline dehydrogenase / delta 1-pyrroline-5-carboxylate dehydrogenase: putA (FCL38_20925).
- (S)-1-Pyrroline-5-carboxylate <=> L-Glutamate. (S)-1-Pyrroline-5-carboxylate + NADP+ + 2 H2O <=> L-Glutamate + NADPH + H+ (R00708, EC 1.2.1.88). Catalysed by RHH-type transcriptional regulator, proline utilization regulon repressor / proline dehydrogenase / delta 1-pyrroline-5-carboxylate dehydrogenase: putA.
- L-Alanine <=> Pyruvate. L-Alanine + 2-Oxoglutarate <=> Pyruvate + L-Glutamate (R00258, EC 2.6.1.2). Catalysed by alanine-synthesizing transaminase: FCL38_13110.
- Pyruvate => L-Alanine. L-Alanine + NAD+ + H2O <=> Pyruvate + Ammonia + NADH + H+ (R00396, EC 1.4.1.1). Catalysed by alanine dehydrogenase: ald (FCL38_25980).
- L-Alanine => Pyruvate. L-Alanine + Glyoxylate <=> Pyruvate + Glycine (R00369, EC 2.6.1.44). Catalysed by alanine-glyoxylate transaminase / serine-glyoxylate transaminase / serine-pyruvate transaminase: FCL38_20785.
- L-Aspartate <=> Oxaloacetate. L-Aspartate + 2-Oxoglutarate <=> Oxaloacetate + L-Glutamate (R00355, EC 2.6.1.1). Catalysed by aspartate aminotransferase: FCL38_02515.
- L-Aspartate => Oxaloacetate. L-Aspartate + H2O + Oxygen <=> Oxaloacetate + Ammonia + Hydrogen peroxide (R00357, EC 1.4.3.16). Catalysed by L-aspartate oxidase: nadB (FCL38_06345).
- L-Asparagine => L-Aspartate. L-Asparagine + H2O <=> L-Aspartate + Ammonia (R00485, EC 3.5.1.1). Catalysed by L-asparaginase: FCL38_19530; L-asparaginase / beta-aspartyl-peptidase: FCL38_06635.
- L-Aspartate <=> L-Asparagine. ATP + L-Aspartate + L-Glutamine + H2O <=> AMP + Diphosphate + L-Asparagine + L-Glutamate (R00578, EC 6.3.5.4). Catalysed by asparagine synthase (glutamine-hydrolysing): FCL38_21655, FCL38_21780.
- L-Aspartate => N6-(1,2-Dicarboxyethyl)-AMP. GTP + IMP + L-Aspartate <=> GDP + Orthophosphate + N6-(1,2-Dicarboxyethyl)-AMP (R01135, EC 6.3.4.4). Catalysed by adenylosuccinate synthase: FCL38_12520.
- N6-(1,2-Dicarboxyethyl)-AMP => Fumarate. N6-(1,2-Dicarboxyethyl)-AMP <=> Fumarate + AMP (R01083, EC 4.3.2.2). Catalysed by adenylosuccinate lyase: purB (FCL38_18310).
- L-Aspartate => N-Carbamoyl-L-aspartate. Carbamoyl phosphate + L-Aspartate <=> Orthophosphate + N-Carbamoyl-L-aspartate (R01397, EC 2.1.3.2). Catalysed by aspartate carbamoyltransferase catalytic subunit: FCL38_16225.
- L-Aspartate => N-(L-Arginino)succinate. ATP + L-Citrulline + L-Aspartate <=> AMP + Diphosphate + N-(L-Arginino)succinate (R01954, EC 6.3.4.5). Catalysed by argininosuccinate synthase: FCL38_28720.
- N-(L-Arginino)succinate => Fumarate. N-(L-Arginino)succinate <=> Fumarate + L-Arginine (R01086, EC 4.3.2.1). Catalysed by argininosuccinate lyase: argH (FCL38_16670).

[Compounds on the reference map, across all species]
Ammonia; Pyruvate; L-Glutamate; 2-Oxoglutarate; Oxaloacetate; L-Alanine; Succinate; L-Aspartate; L-Glutamine; Fumarate; L-Asparagine; Citrate; Carbamoyl phosphate; Succinate semialdehyde; 4-Aminobutanoate; D-Glucosamine 6-phosphate; D-Aspartate; N-Carbamoyl-L-aspartate; 2-Oxoglutaramate; N-Acetyl-L-aspartate; 2-Oxosuccinamate; 5-Phosphoribosylamine; N-(L-Arginino)succinate; N6-(1,2-Dicarboxyethyl)-AMP; (S)-1-Pyrroline-5-carboxylate; N-Acetylaspartylglutamate; beta-Citryl-L-glutamate; N-Acetylaspartylglutamylglutamate

[Related pathways]
- Glycolysis / Gluconeogenesis; Citrate cycle (TCA cycle); Arginine biosynthesis; Purine metabolism; Pyrimidine metabolism; Glycine, serine and threonine metabolism; Monobactam biosynthesis; Lysine biosynthesis; Arginine and proline metabolism; Histidine metabolism; beta-Alanine metabolism; Cyanoamino acid metabolism; D-Amino acid metabolism; Glutathione metabolism; Amino sugar and nucleotide sugar metabolism; Pyruvate metabolism; Glyoxylate and dicarboxylate metabolism; Butanoate metabolism; C5-Branched dibasic acid metabolism; Nicotinate and nicotinamide metabolism; Pantothenate and CoA biosynthesis; Porphyrin metabolism; Nitrogen metabolism
